Lelliottia_amnigena_S20_bc20__testmultiplegenomes_RAST_fbamodel_SEED_model (TheMEMOLab/SalmonMicrobialGenomeAtlas_SMGA): Carbon fixation in photosynthetic organisms
Organism: Lelliottia amnigena
3 reactions and 12 genes.
The model file names no subsystems; reactions are grouped by the subsystem or pathway that their identifiers have in BiGG, VMH, KEGG or MetaCyc, so a group may be only a fragment of its pathway.

1. Sedoheptulose 1,7-bisphosphate D-glyceraldehyde-3-phosphate-lyase, EC 4.1.2.-, 4.1.2.13
   Sedoheptulose 1,7-bisphosphate <-> Glycerone-phosphate + D-Erythrose4-phosphate  (cytosol_0)
   Genes: Lelliottia_amnigena_S20_bc20__testmultiplegenomes.RAST.CDS.2869 or (Lelliottia_amnigena_S20_bc20__testmultiplegenomes.RAST.CDS.1404 or Lelliottia_amnigena_S20_bc20__testmultiplegenomes.RAST.CDS.1403)

2. D Fructose 6 phosphate D glyceraldehyde 3 phosphate glycolaldehyde transferase, EC 2.2.1.1
   D-fructose-6-phosphate + Glyceraldehyde3-phosphate <-> D-Xylulose5-phosphate + D-Erythrose4-phosphate  (cytosol_0)
   Genes: (Lelliottia_amnigena_S20_bc20__testmultiplegenomes.RAST.CDS.2873 or Lelliottia_amnigena_S20_bc20__testmultiplegenomes.RAST.CDS.972 or Lelliottia_amnigena_S20_bc20__testmultiplegenomes.RAST.CDS.974 or Lelliottia_amnigena_S20_bc20__testmultiplegenomes.RAST.CDS.973 or Lelliottia_amnigena_S20_bc20__testmultiplegenomes.RAST.CDS.977) or Lelliottia_amnigena_S20_bc20__testmultiplegenomes.RAST.CDS.1148 or Lelliottia_amnigena_S20_bc20__testmultiplegenomes.RAST.CDS.1147

3. ATP:D-ribulose-5-phosphate 1-phosphotransferase, EC 2.7.1.19
   ATP + D-Ribulose5-phosphate -> ADP + H+ + D-Ribulose 1,5-bisphosphate  (cytosol_0)
   Genes: Lelliottia_amnigena_S20_bc20__testmultiplegenomes.RAST.CDS.3599 or Lelliottia_amnigena_S20_bc20__testmultiplegenomes.RAST.CDS.3600